One subsystem of mitoYeastGEM (mitoYeast-GEM), a genome-scale metabolic model of Saccharomyces cerevisiae S288C: 41 reactions and 8 genes.

- decanoyl-CoA + H2O -> coenzyme A + decanoate + H+ in the peroxisome. peroxisomal acyl-CoA thioesterase (EC 3.1.2.2), encoded by TES1 [YJR019C].
- H2O + lauroyl-CoA -> coenzyme A + H+ + laurate in the peroxisome. peroxisomal acyl-CoA thioesterase (EC 3.1.2.2), encoded by TES1 [YJR019C].
- H2O + palmitoyl-CoA -> coenzyme A + H+ + palmitate in the peroxisome. peroxisomal acyl-CoA thioesterase (EC 3.1.2.2), encoded by TES1 [YJR019C].
- H2O + myristoyl-CoA -> coenzyme A + H+ + myristate in the peroxisome. peroxisomal acyl-CoA thioesterase (EC 3.1.2.2), encoded by TES1 [YJR019C].
- H2O + stearoyl-CoA -> coenzyme A + H+ + stearate in the peroxisome. peroxisomal acyl-CoA thioesterase (EC 3.1.2.2), encoded by TES1 [YJR019C].
- H2O + octanoyl-CoA -> coenzyme A + H+ + octanoate in the peroxisome. peroxisomal acyl-CoA thioesterase (EC 3.1.2.2), encoded by TES1 [YJR019C].
- H+ + NADPH + trans-but-2-enoyl-ACP -> NADP(+) + butanoyl-ACP in the mitochondrion. enoyl-ACP reductase (butanoyl-ACP) (EC 1.3.1.104), encoded by ETR1 [YBR026C].
- H+ + NADPH + trans-hex-2-enoyl-ACP -> NADP(+) + hexanoyl-ACP in the mitochondrion. enoyl-ACP reductase (hexanoyl-ACP) (EC 1.3.1.104), encoded by ETR1 [YBR026C].
- H+ + NADPH + trans-oct-2-enoyl-ACP -> NADP(+) + octanoyl-ACP in the mitochondrion. enoyl-ACP reductase (octanoyl-ACP) (EC 1.3.1.104), encoded by ETR1 [YBR026C].
- lauroyl-CoA + malonyl-CoA + H+ -> carbon dioxide + coenzyme A + 3-oxotetradecanoyl-CoA in the endoplasmic reticulum membrane. elongase I (3-oxotetradecanoyl-CoA) (EC 2.3.1.199), encoded by ELO1 [YJL196C].
- H+ + 3-oxotetradecanoyl-CoA + NADPH -> NADP(+) + (S)-3-hydroxytetradecanoyl-CoA in the endoplasmic reticulum membrane. B-ketoacyl-CoA reductase ((S)-3-hydroxytetradecanoyl-CoA) (EC 1.1.1.330), encoded by IFA38 [YBR159W].
- (S)-3-hydroxytetradecanoyl-CoA <-> H2O + trans-tetradec-2-enoyl-CoA in the endoplasmic reticulum membrane. B-hydroxyacyl-CoA dehydratase (trans-tetradec-2-enoyl-CoA) (EC 4.2.1.134), encoded by PHS1 [YJL097W].
- H+ + NADPH + trans-tetradec-2-enoyl-CoA -> myristoyl-CoA + NADP(+) in the endoplasmic reticulum membrane. trans-2-enoyl-CoA reductase (n-C14:0CoA) (EC 1.3.1.93), encoded by TSC13 [YDL015C].
- malonyl-CoA + H+ + myristoyl-CoA -> carbon dioxide + coenzyme A + 3-oxopalmitoyl-CoA in the endoplasmic reticulum membrane. elongase I (3-oxopalmitoyl-CoA) (EC 2.3.1.199), encoded by ELO1 [YJL196C].
- H+ + 3-oxopalmitoyl-CoA + NADPH -> NADP(+) + (S)-3-hydroxypalmitoyl-CoA in the endoplasmic reticulum membrane. B-ketoacyl-CoA reductase ((S)-3-hydroxypalmitoyl-CoA) (EC 1.1.1.330), encoded by IFA38 [YBR159W].
- (S)-3-hydroxypalmitoyl-CoA <-> H2O + trans-hexadec-2-enoyl-CoA in the endoplasmic reticulum membrane. B-hydroxyacyl-CoA dehydratase (trans-hexadec-2-enoyl-CoA) (EC 4.2.1.134), encoded by PHS1 [YJL097W].
- H+ + NADPH + trans-hexadec-2-enoyl-CoA -> palmitoyl-CoA + NADP(+) in the endoplasmic reticulum membrane. trans-2-enoyl-CoA reductase (n-C16:0CoA) (EC 1.3.1.93), encoded by TSC13 [YDL015C].
- malonyl-CoA + H+ + palmitoyl-CoA -> carbon dioxide + coenzyme A + 3-oxooctadecanoyl-CoA in the endoplasmic reticulum membrane. elongase II (3-oxooctadecanoyl-CoA) (EC 2.3.1.199), encoded by ELO2 [YCR034W].
- H+ + 3-oxooctadecanoyl-CoA + NADPH -> NADP(+) + 3-hydroxyoctadecanoyl-CoA in the endoplasmic reticulum membrane. B-ketoacyl-CoA reductase (3-hydroxyoctadecanoyl-CoA) (EC 1.1.1.330), encoded by IFA38 [YBR159W].
- 3-hydroxyoctadecanoyl-CoA <-> H2O + trans-octadec-2-enoyl-CoA in the endoplasmic reticulum membrane. B-hydroxyacyl-CoA dehydratase (trans-octadec-2-enoyl-CoA) (EC 4.2.1.134), encoded by PHS1 [YJL097W].
- H+ + NADPH + trans-octadec-2-enoyl-CoA -> stearoyl-CoA + NADP(+) in the endoplasmic reticulum membrane. trans-2-enoyl-CoA reductase (n-C18:0CoA) (EC 1.3.1.93), encoded by TSC13 [YDL015C].
- malonyl-CoA + H+ + stearoyl-CoA -> carbon dioxide + coenzyme A + 3-oxoicosanoyl-CoA in the endoplasmic reticulum membrane. elongase II or III (3-oxoicosanoyl-CoA) (EC 2.3.1.199), encoded by ELO2 [YCR034W] or ELO3 [YLR372W].
- H+ + 3-oxoicosanoyl-CoA + NADPH -> NADP(+) + 3-hydroxyicosanoyl-CoA in the endoplasmic reticulum membrane. B-ketoacyl-CoA reductase (3-hydroxyicosanoyl-CoA) (EC 1.1.1.330), encoded by IFA38 [YBR159W].
- 3-hydroxyicosanoyl-CoA <-> H2O + trans-icos-2-enoyl-CoA in the endoplasmic reticulum membrane. B-hydroxyacyl-CoA dehydratase (trans-icos-2-enoyl-CoA) (EC 4.2.1.134), encoded by PHS1 [YJL097W].
- H+ + NADPH + trans-icos-2-enoyl-CoA -> icosanoyl-CoA + NADP(+) in the endoplasmic reticulum membrane. trans-2-enoyl-CoA reductase (n-C20:0CoA) (EC 1.3.1.93), encoded by TSC13 [YDL015C].
- malonyl-CoA + H+ + icosanoyl-CoA -> carbon dioxide + coenzyme A + 3-oxodocosanoyl-CoA in the endoplasmic reticulum membrane. elongase II or III (3-oxodocosanoyl-CoA) (EC 2.3.1.199), encoded by ELO2 [YCR034W] or ELO3 [YLR372W].
- H+ + 3-oxodocosanoyl-CoA + NADPH -> NADP(+) + 3-hydroxydocosanoyl-CoA in the endoplasmic reticulum membrane. B-ketoacyl-CoA reductase (3-hydroxydocosanoyl-CoA) (EC 1.1.1.330), encoded by IFA38 [YBR159W].
- 3-hydroxydocosanoyl-CoA <-> H2O + trans-docos-2-enoyl-CoA in the endoplasmic reticulum membrane. B-hydroxyacyl-CoA dehydratase (trans-docos-2-enoyl-CoA) (EC 4.2.1.134), encoded by PHS1 [YJL097W].
- H+ + NADPH + trans-docos-2-enoyl-CoA -> docosanoyl-CoA + NADP(+) in the endoplasmic reticulum membrane. trans-2-enoyl-CoA reductase (n-C22:0CoA) (EC 1.3.1.93), encoded by TSC13 [YDL015C].
- malonyl-CoA + H+ + docosanoyl-CoA -> carbon dioxide + coenzyme A + 3-oxotetracosanoyl-CoA in the endoplasmic reticulum membrane. elongase II or III (3-oxotetracosanoyl-CoA) (EC 2.3.1.199), encoded by ELO2 [YCR034W] or ELO3 [YLR372W].
- H+ + 3-oxotetracosanoyl-CoA + NADPH -> NADP(+) + 3-hydroxytetracosanoyl-CoA in the endoplasmic reticulum membrane. B-ketoacyl-CoA reductase (3-hydroxytetracosanoyl-CoA) (EC 1.1.1.330), encoded by IFA38 [YBR159W].
- 3-hydroxytetracosanoyl-CoA <-> H2O + trans-tetracos-2-enoyl-CoA in the endoplasmic reticulum membrane. B-hydroxyacyl-CoA dehydratase (trans-tetracos-2-enoyl-CoA) (EC 4.2.1.134), encoded by PHS1 [YJL097W].
- H+ + NADPH + trans-tetracos-2-enoyl-CoA -> tetracosanoyl-CoA + NADP(+) in the endoplasmic reticulum membrane. trans-2-enoyl-CoA reductase (n-C24:0CoA) (EC 1.3.1.93), encoded by TSC13 [YDL015C].
- malonyl-CoA + H+ + tetracosanoyl-CoA -> carbon dioxide + coenzyme A + 3-oxohexacosanoyl-CoA in the endoplasmic reticulum membrane. elongase III (3-oxohexacosanoyl-CoA) (EC 2.3.1.199), encoded by ELO3 [YLR372W].
- H+ + 3-oxohexacosanoyl-CoA + NADPH -> NADP(+) + (S)-3-hydroxyhexacosanoyl-CoA in the endoplasmic reticulum membrane. B-ketoacyl-CoA reductase ((S)-3-hydroxyhexacosanoyl-CoA) (EC 1.1.1.330), encoded by IFA38 [YBR159W].
- (S)-3-hydroxyhexacosanoyl-CoA <-> H2O + trans-hexacos-2-enoyl-CoA in the endoplasmic reticulum membrane. B-hydroxyacyl-CoA dehydratase (trans-hexacos-2-enoyl-CoA) (EC 4.2.1.134), encoded by PHS1 [YJL097W].
- H+ + NADPH + trans-hexacos-2-enoyl-CoA -> NADP(+) + hexacosanoyl-CoA in the endoplasmic reticulum membrane. trans-2-enoyl-CoA reductase (n-C26:0CoA) (EC 1.3.1.93), encoded by TSC13 [YDL015C].
- H2O + butanoyl-CoA -> coenzyme A + H+ + butyrate in the peroxisome. peroxisomal acyl-CoA thioesterase (4:0) (EC 3.1.2.2), encoded by TES1 [YJR019C].
- H2O + hexanoyl-CoA -> coenzyme A + H+ + hexanoate in the peroxisome. peroxisomal acyl-CoA thioesterase (6:0) (EC 3.1.2.2), encoded by TES1 [YJR019C].
- H2O + palmitoleoyl-CoA(4-) -> coenzyme A + H+ + palmitoleate in the peroxisome. peroxisomal acyl-CoA thioesterase (16:1) (EC 3.1.2.2), encoded by TES1 [YJR019C].
- H2O + oleoyl-CoA -> coenzyme A + H+ + oleate in the peroxisome. peroxisomal acyl-CoA thioesterase (18:1) (EC 3.1.2.2), encoded by TES1 [YJR019C].

Genes: TES1, ETR1, ELO1, ELO2, ELO3, IFA38, PHS1, TSC13

Subsystem: Fatty acid elongation